Reactions with no subsystem in Herpetosiphon geysericola DSM 7119
Subsystem of EMBL GEMs Herpetosiphon geysericola DSM 7119, a genome-scale metabolic model of Herpetosiphon geysericola DSM 7119. It holds 28 reactions and 18 genes.

1. Alcohol dehydrogenase (propanol), EC 1.1.1.202
   NAD+ + 1-Propanol <=> H+ + NADH + Propanal  (cytosol)
   Genes: WP_054532822.1

2. Acetaldehyde:ferredoxin oxidoreductase
   Acetaldehyde + H2O + Ferredoxin (oxidized form 4:2) => Acetate + 3 H+ + Ferredoxin (reduced form 4:2)  (cytosol)
   Genes: WP_054536268.1

3. 4 carboxymuconolactone decarboxylase, EC 4.1.1.44
   4-Carboxymuconolactone => CO2 + H+ + 5-Oxo-4,5-dihydrofuran-2-acetate  (cytosol)
   Genes: WP_054537493.1

4. Oxygen Independent coproporphyrinogen-III oxidase
   2 S-Adenosyl-L-methionine + Coproporphyrinogen III + 2 NADPH + 2 Ferredoxin (oxidized form 4:2) => 2 CO2 + 2 5'-Deoxyadenosine + 2 H+ + 2 L-Methionine + 2 NADP+ + Protoporphyrinogen IX + 2 Ferredoxin (reduced form 4:2)  (cytosol)
   Genes: WP_054533587.1

5. Biomass reaction
   0.000215957 10-Formyltetrahydrofolate + 0.497466 L-Alanine + 0.000215957 S-Adenosyl-L-methionine + 0.286451 L-Arginine + 0.233442 L-Asparagine + 0.233442 L-Aspartate + 52.4155 ATP + 0.00504062 Calcium + 0.00504062 Chloride + 0.000557809 CoA + 9.68419e-05 Co2+ + 0.129292 CTP + 0.000686609 Cu2+ + 0.0886878 L-Cysteine + 0.0253397 DATP + 0.0261638 DCTP + 0.0261638 DGTP + 0.0253397 DTTP + 0.000215957 FAD + 0.00650293 Fe2+ + 0.00756142 Fe3+ + 0.254849 L-Glutamine + 0.254849 L-Glutamate + 0.59329 Glycine + 0.208303 GTP + 47.0666 H2O + 0.0917461 L-Histidine + 0.281354 L-Isoleucine + 0.189029 Potassium + 0.436303 L-Leucine + 0.332324 L-Lysine + 0.148832 L-Methionine + 0.00840103 Magnesium + 0.000215957 5,10-Methylenetetrahydrofolate + 0.000669178 Mn2+ + 9.68419e-05 Menaquinol 8 + 0.00177318 NAD+ + 0.000432883 NADP+ + 0.179414 L-Phenylalanine + 0.214074 L-Proline + 0.000215957 Pyridoxal 5'-phosphate + 0.000215957 Riboflavin + 0.208977 L-Serine + 0.004201 Sulfate + 0.000215957 5,6,7,8-Tetrahydrofolate + 0.000215957 Thiamine diphosphate + 0.245675 L-Threonine + 0.0550478 L-Tryptophan + 0.133541 L-Tyrosine + 0.0968419 Undecaprenyl-diphospho-N-acetylmuramoyl-(N-acetylglucosamine)-L-ala-D-glu-meso-2,6-diaminopimeloyl-D-ala-D-ala + 0.139553 UTP + 0.409798 L-Valine + 0.000330231 Zinc => 52.2462 ADP + 52.2462 H+ + 52.242 Phosphate + 0.749462 Diphosphate  (cytosol)

6. Cystathionine b synthase
   L-Homocysteine + L-Serine => H2O + L Cystathionine  (cytosol)

7. Cystathionine g lyase
   H2O + L Cystathionine => 2-Oxobutanoate + L-Cysteine + Ammonium  (cytosol)
   Genes: WP_054533847.1

8. 3 hydroxyacyl CoA dehydratase  3 hydroxydodecanoyl CoA
   (S)-3-Hydroxydodecanoyl-CoA <=> H2O + Trans Dodec 2 enoyl CoA  (cytosol)
   Genes: WP_054533686.1

9. Carboxylic acid dissociation
   H+ + Bicarbonate <=> Carbonic acid  (cytosol)

10. 3 hydroxyacyl CoA dehydrogenase  acetoacetyl CoA
   Acetoacetyl-CoA + H+ + NADH <=> NAD+ + S 3 Hydroxybutyryl CoA  (cytosol)
   Genes: WP_054532863.1 or WP_054533685.1

11. 3 hydroxyacyl CoA dehydratase  3 hydroxybutanoyl CoA
   S 3 Hydroxybutyryl CoA <=> Crotonoyl-CoA + H2O  (cytosol)
   Genes: WP_054533686.1

12. 2-hydroxyhepta-2,4-diene-1,7-dioate isomerase
   2-Hydroxyhepta-2-4-dienedioate <=> 2-Oxohept-3-ene-1,7-dioate  (cytosol)

13. IMP cyclohydrolase, EC 3.5.4.10
   5-Formamido-1-(5-phospho-D-ribosyl)imidazole-4-carboxamide => H2O + IMP  (cytosol)
   Genes: WP_054534203.1

14. Acetohydroxy acid isomeroreductase, EC 1.1.1.86
   (S)-2-Acetolactate + H+ + NADPH => (R)-2,3-Dihydroxy-3-methylbutanoate + NADP+  (cytosol)
   Genes: WP_054532917.1

15. 3-ketoacyl-CoA thiolase, EC 2.3.1.9
   3-Oxohexanoyl-CoA + CoA => Acetyl-CoA + Butanoyl-CoA  (cytosol)
   Genes: WP_054532829.1

16. Hydroxymethylglutaryl CoA synthase (ir), EC 2.3.3.10
   Acetoacetyl-CoA + Acetyl-CoA + H2O => CoA + H+ + Hydroxymethylglutaryl CoA  (cytosol)
   Genes: WP_054535803.1

17. Hydroxymethylglutaryl CoA reductase (ir), EC 1.1.1.34
   2 H+ + 2 NADPH + Hydroxymethylglutaryl CoA => CoA + 2 NADP+ + R Mevalonate  (cytosol)
   Genes: WP_054534889.1

18. 3-ketoacyl-CoA thiolase, EC 2.3.1.9
   3-Oxooctanoyl-CoA + CoA => Acetyl-CoA + Hexanoyl-CoA (n-C6:0CoA)  (cytosol)
   Genes: WP_054532829.1

19. 3-ketoacyl-CoA thiolase, EC 2.3.1.9
   3-Oxodecanoyl-CoA + CoA => Acetyl-CoA + Octanoyl-CoA (n-C8:0CoA)  (cytosol)
   Genes: WP_054532829.1

20. 3-ketoacyl-CoA thiolase, EC 2.3.1.9
   3-Oxododecanoyl-CoA + CoA => Acetyl-CoA + Decanoyl-CoA (n-C10:0CoA)  (cytosol)
   Genes: WP_054532829.1

21. 3-ketoacyl-CoA thiolase, EC 2.3.1.9
   3-Oxotetradecanoyl-CoA + CoA => Acetyl-CoA + Dodecanoyl-CoA (n-C12:0CoA)  (cytosol)
   Genes: WP_054532829.1

22. 3-ketoacyl-CoA thiolase, EC 2.3.1.9
   3-Oxohexadecanoyl-CoA + CoA => Acetyl-CoA + Tetradecanoyl-CoA (n-C14:0CoA)  (cytosol)
   Genes: WP_054532829.1

23. Nicotinate phosphoribosyltransferase
   Nicotinate D-ribonucleotide + Diphosphate <=> H+ + Nicotinate + 5-Phospho-alpha-D-ribose 1-diphosphate  (cytosol)
   Genes: WP_054535043.1

24. Phosphoglycerate kinase
   3-Phospho-D-glyceroyl phosphate + ADP <=> 3-Phospho-D-glycerate + ATP  (cytosol)
   Genes: WP_054536436.1

25. Phosphoglycerate mutase, EC 5.4.2.12
   3-Phospho-D-glycerate <=> D-Glycerate 2-phosphate  (cytosol)
   Genes: WP_054536259.1

26. PPGKr, EC 3.1.3.9
   D-Glucose 6-phosphate + H2O => D-Glucose + Phosphate  (cytosol)
   Genes: WP_054535818.1

27. LL-diaminopimelate aminotransferase, EC 2.6.1.83
   LL-2,6-Diaminoheptanedioate + 2-Oxoglutarate => L-Glutamate + H+ + H2O + 2,3,4,5-Tetrahydrodipicolinate  (cytosol)

28. Succinyldiaminopimelate transaminase, EC 2.6.1.17
   L-Glutamate + N-Succinyl-2-L-amino-6-oxoheptanedioate => 2-Oxoglutarate + N-Succinyl-LL-2,6-diaminoheptanedioate  (cytosol)
   Genes: WP_054535527.1

Genes: WP_054532822.1, WP_054536268.1, WP_054537493.1, WP_054533587.1, WP_054533847.1, WP_054533686.1, WP_054532863.1, WP_054533685.1, WP_054534889.1, WP_054535803.1, WP_054534203.1, WP_054532917.1, WP_054532829.1, WP_054535043.1, WP_054536436.1, WP_054536259.1, WP_054535818.1, WP_054535527.1